# Phenazine biosynthesis - Streptomyces griseoviridis
KEGG pathway sgd00405
Organism: Streptomyces griseoviridis (Prokaryotes > Bacteria > Actinomycetota > Streptomyces)
Genes are placed on KEGG's reference pathway by orthology. The organism may not use every step.
Class: Metabolism > Biosynthesis of other secondary metabolites

Reactions
- Chorismate => 2-Amino-2-deoxyisochorismate. 2-Amino-2-deoxyisochorismate + L-Glutamate <=> Chorismate + L-Glutamine (R08956, EC 2.6.1.86). Catalysed by 2-amino-4-deoxychorismate synthase: ELQ87_28725.
- Chorismate => Anthranilate. Chorismate + L-Glutamine <=> Anthranilate + Pyruvate + L-Glutamate (R00986, EC 4.1.3.27). Catalysed by anthranilate synthase component I: ELQ87_29090.
